# Cell wall organisation > cell wall proteins > expansin activities

Organism: Ceratophyllum demersum
Source: MapMan bin assignment (PLAZA 5.0)

Cell wall organisation > cell wall proteins > expansin activities > alpha-class expansin (20):
CDE02G0696 CDE08G0501 CDE09G0782 CDE02G0768 CDE06G0005 CDE05G1268 CDE07G0295 CDE07G1899 CDE07G0751 CDE02G2574 CDE02G1242 CDE04G3316 CDE06G0445 CDE04G3566 CDE10G0676 CDE12G0384 CDE09G0486 CDE08G0422 CDE04G0219 CDE08G0727

Cell wall organisation > cell wall proteins > expansin activities > alpha-like-class expansin (3):
CDE09G0599, CDE02G4311, CDE01G0786

Cell wall organisation > cell wall proteins > expansin activities > beta-class expansin (3):
- CDE06G1189
- CDE11G0950
- CDE04G1352

Identifier: 21.4.2
Parent bin: Cell wall organisation > cell wall proteins
Child terms with annotated genes: Cell wall organisation > cell wall proteins > expansin activities > alpha-class expansin (20); Cell wall organisation > cell wall proteins > expansin activities > alpha-like-class expansin (3); Cell wall organisation > cell wall proteins > expansin activities > beta-class expansin (3)
